EMBL GEMs Roseovarius pacificus DSM 29589: Anaplerotic Reactions
Organism: Roseovarius pacificus DSM 29589
5 reactions and 7 genes.
The model file names no subsystems; reactions are grouped by the subsystem or pathway that their identifiers have in BiGG, VMH, KEGG or MetaCyc, so a group may be only a fragment of its pathway.

1. Malate synthase, EC 2.3.3.9
   Acetyl-CoA + Glyoxylate + H2O → CoA + H+ + L-Malate  (cytosol)
   Genes: WP_073036097.1

2. Malic enzyme (NADP), EC 1.1.1.40
   L-Malate + NADP+ → CO2 + NADPH + Pyruvate  (cytosol)
   Genes: WP_073034730.1 or WP_073035062.1

3. Inorganic diphosphatase, EC 3.6.1.1
   H2O + Diphosphate → H+ + 2 Phosphate  (cytosol)
   Genes: WP_073032101.1 or WP_073032616.1 or WP_073037258.1

4. Inorganic triphosphatase, EC 3.6.1.25
   H2O + Inorganic triphosphate → H+ + Phosphate + Diphosphate  (cytosol)
   Genes: WP_073032101.1 or WP_073032616.1

5. Phosphoenolpyruvate carboxykinase, EC 4.1.1.49
   ATP + Oxaloacetate → ADP + CO2 + Phosphoenolpyruvate  (cytosol)
   Genes: WP_073035484.1